One subsystem of EMBL GEMs Saccharomonospora azurea NA 128, a genome-scale metabolic model of Saccharomonospora azurea NA 128: 3 reactions and 3 genes.
The model file names no subsystems; reactions are grouped by the subsystem or pathway that their identifiers have in BiGG, VMH, KEGG or MetaCyc, so a group may be only a fragment of its pathway.

- H+ [periplasm] + 3 Hydroxyphenylacetic acid [periplasm] -> H+ [cytosol] + 3 Hydroxyphenylacetic acid [cytosol]. HPA permease, encoded by WP_005442158.1 or WP_005445175.1.
- H+ + NADH + O2 + 3 Hydroxyphenylacetic acid -> H2O + NAD+ + 3-4-Dihydroxyphenylacetate in the cytosol. HPA monooxygenase (EC 1.14.14.9), no gene assigned.
- Phenylacetic acid [extracellular space] <-> Phenylacetic acid [periplasm]. Phenylacetic acid transport via outer membrane porin, encoded by WP_005439116.1.

Genes: WP_005442158.1, WP_005445175.1, WP_005439116.1

Subsystem: Aromatic Acid Breakdown